Peptidoglycan biosynthesis in unclassified Bacteroidales [Alistipes] sp. CAG:831 (metagenomic species pangenome msp_1640)
Subsystem of Gut microbiome atlas model msp_1640, a genome-scale metabolic model of unclassified Bacteroidales [Alistipes] sp. CAG:831 (metagenomic species pangenome msp_1640). It holds 7 reactions.
The model file names no subsystems; reactions are grouped by the subsystem or pathway that their identifiers have in BiGG, VMH, KEGG or MetaCyc, so a group may be only a fragment of its pathway.

1. UDP-N-acetylmuramoyl-L-alanyl-D-glutamyl-L-lysine:alanyl-D-alanine, EC 6.3.2.10
   ATP + Ala-Ala + UDP-N-acetylmuramoyl-L-alanyl-D-glutamyl-L-lysine => ADP + Phosphate + H+ + UDP-N-acetylmuramoyl-L-alanyl-D-glutamyl-L-lysyl-D-alanyl-D-alanine  (cytosol)

2. UDP-N-acetylmuramoyl-L-alanyl-D-glutamyl-L-lysine:alanyl-D-alanine, EC 6.3.2.10
   ATP + Ala-Ala + UDP-N-acetylmuramoyl-L-alanyl-gamma-D-glutamyl-L-lysine => ADP + Phosphate + H+ + UDPMurAc(oyl-L-Ala-D-gamma-Glu-L-Lys-D-Ala-D-Ala)  (cytosol)

3. UDPMurAc(oyl-L-Ala-D-gamma-Glu-L-Lys-D-Ala-D-Ala):undecaprenyl-, EC 2.7.8.13
   Undecaprenylphosphate + UDPMurAc(oyl-L-Ala-D-gamma-Glu-L-Lys-D-Ala-D-Ala) <=> UMP + MurAc(oyl-L-Ala-D-gamma-Glu-L-Lys-D-Ala-D-Ala)-diphospho- undecaprenol  (cytosol)

4. UDPMurAc(oyl-L-Ala-D-gamma-Glu-L-Lys-D-Ala-D-Ala):undecaprenyl-, EC 2.7.8.13
   Undecaprenylphosphate + UDP-N-acetylmuramoyl-L-alanyl-D-glutamyl-6-carboxy-L-lysyl-D-alanyl- D-alanine <=> UMP + Undecaprenyl-diphospho-N-acetylmuramoyl-L-alanyl-D-glutamyl-meso-2-6-diaminopimeloyl-D-alanyl-D-alanine  (cytosol)

5. UDP-N-acetylglucosamine-N-acetylmuramyl-(pentapeptide)pyrophosphoryl-undecaprenol N-acetylglucosamine transferase, EC 2.4.1.227
   UDP-N-acetylglucosamine + Undecaprenyl-diphospho-N-acetylmuramoyl-L-alanyl-D-glutamyl-meso-2-6-diaminopimeloyl-D-alanyl-D-alanine <=> UDP + Undecaprenyl-diphospho-N-acetylmuramoyl--N-acetylglucosamine-L-ala-D-glu-meso-2-6-diaminopimeloyl-D-ala-D-ala  (cytosol)

6. Undecaprenyl-diphospho-N-acetylmuramoyl-(N-acetylglucosamine)-, EC 6.3.1.2
   ATP + NH3 + Undecaprenyl-diphospho-N-acetylmuramoyl-(N-acetylglucosamine)-L-alanyl-gamma-D-glutamyl-L-lysyl-D-alanyl-D-alanine => ADP + Phosphate + H+ + Undecaprenyl-diphospho-N-acetylmuramoyl-(N-acetylglucosamine)-L-alanyl-D-isoglutaminyl-L-lysyl-D-alanyl-D-alanine  (cytosol)

7. Undecaprenyl-diphosphate phosphohydrolase, EC 3.6.1.27
   H2O + Bactoprenyl diphosphate => Phosphate + H+ + Undecaprenylphosphate  (cytosol)